Gut microbiome atlas model msp_1018: Ubiquinone and other terpenoid-quinone biosynthesis
Organism: Candidatus Methanomethylophilus alvus / Methanoculleus sp. CAG:1088 (metagenomic species pangenome msp_1018)
14 reactions.
The model file names no subsystems; reactions are grouped by the subsystem or pathway that their identifiers have in BiGG, VMH, KEGG or MetaCyc, so a group may be only a fragment of its pathway.

1. L-Tyrosine:2-oxoglutarate aminotransferase (rxn00527), EC 2.6.1.1, 2.6.1.1, 2.6.1.9, 2.6.1.5, 2.6.1.57, 2.6.1.9
   2-Oxoglutarate + L-Tyrosine <=> L-Glutamate + p-hydroxyphenylpyruvate  (cytosol)

2. 4-Hydroxyphenylpyruvate:oxygen oxidoreductase (rxn01827), EC 1.13.11.27
   O2 + p-hydroxyphenylpyruvate => CO2 + Homogentisate  (cytosol)

3. Octaprenyl-hydroxybenzoate decarboxylase (rxn03393), EC 4.1.1.-
   H+ + 3-Octaprenyl-4-hydroxybenzoate => CO2 + 2-Octaprenylphenol  (cytosol)

4. 2-octaprenyl-6-hydroxyphenol methylase (rxn03395), EC 2.1.1.64
   S-Adenosyl-L-methionine + 2-Octaprenyl-6-hydroxyphenol => S-Adenosyl-homocysteine + H+ + 2-Octaprenyl-6-methoxyphenol  (cytosol)

5. 3-demethylubiquinone-9 3-o-methyltransferase (rxn11946), EC 2.1.1.64
   S-Adenosyl-L-methionine + 2-Octaprenyl-3-methyl-5-hydroxy-6-methoxy-1,4-benzoquinone <=> S-Adenosyl-homocysteine + Ubiquinone-8  (cytosol)

6. S-adenosyl-L-methionine:3-polyprenylcatechol 1-O-methyltransferase (rxn14029), EC 2.1.1.-
   S-Adenosyl-L-methionine + 3-Polyprenylcatechol <=> S-Adenosyl-homocysteine + 2-Polyprenyl-6-methoxyphenol  (cytosol)

7. rxn03397, EC 2.1.1.-
   S-Adenosyl-L-methionine + 2-Octaprenyl-6-methoxy-1,4-benzoquinone => S-Adenosyl-homocysteine + H+ + 2-Octaprenyl-3-methyl-6-methoxy-1,4-benzoquinone  (cytosol)

8. rxn04673, EC 2.5.1.-
   1-4-Dihydroxy-2-naphthoate + Phytyl diphosphate => CO2 + PPi + H+ + Demethylphylloquinone  (cytosol)

9. rxn04674, EC 2.1.1.-
   S-Adenosyl-L-methionine + Demethylphylloquinone => S-Adenosyl-homocysteine + H+ + Vitamin K1  (cytosol)

10. S-adenosyl-L-methionine:gamma-tocopherol 5-O-methyltransferase (rxn05004), EC 2.1.1.95
   S-Adenosyl-L-methionine + gamma-Tocopherol => S-Adenosyl-homocysteine + H+ + Vitamin E  (cytosol)

11. s-adenosylmethione:2-demethylmenaquinol methyltransferase (rxn06831), EC 2.1.1.-
   S-Adenosyl-L-methionine + H+ + 2dmmq7 => S-Adenosyl-homocysteine + mql7  (cytosol)

12. rxn07332, EC 2.1.1.-, 2.1.1.295
   S-Adenosyl-L-methionine + 2-Methyl-6-phytylquinol => S-Adenosyl-homocysteine + H+ + 2,3-Dimethyl-5-phytylquinol  (cytosol)

13. rxn07335, EC 2.1.1.95
   S-Adenosyl-L-methionine + delta-Tocopherol => S-Adenosyl-homocysteine + H+ + beta-Tocopherol  (cytosol)

14. rxn11642, EC 4.1.1.-
   CO2 + 2-Polyprenylphenol <=> H+ + 4-Hydroxy-3-polyprenylbenzoate  (cytosol)